# Znf750
Organism: Mus musculus (translated from human by orthology)
Identifier: Q8BH05
Protein name: Zinc finger protein 750

Regulation collected from pathway and interaction resources:
Tp63 (Tumor protein 63) induces transcription of Znf750 [ARACNe-GTEx, ExTRI, HOCOMOCO, TRRUST, DoRothEA confidence B; PMID 22364861, 22922031]
Ar (Androgen receptor) regulates transcription of Znf750 [HTRIdb; PMID 20610535]
Esr1 (Estrogen receptor) regulates transcription of Znf750 [HTRIdb; PMID 18414489]
Klf4 (Krueppel-like factor 4) induces transcription of Znf750 [TRRUST, DoRothEA confidence D; PMID 25228645]
Myc (Myc proto-oncogene protein) regulates transcription of Znf750 [HTRIdb; PMID 18414489]